Glycine, serine, alanine, and threonine metabolism in Bacillus pseudofirmus OF4
Subsystem of AGORA2 Bacillus pseudofirmus OF4, a genome-scale metabolic model of Bacillus pseudofirmus OF4, version 2.01. It holds 20 reactions and 33 genes.

1. aspartate kinase, irreversible (ASPKi)
   L-aspartate + ATP → 4-Phospho-L-aspartate + ADP  (cytosol)
   Genes: 398511.4.2819.peg or 398511.4.3830.peg or 398511.4.615.peg

2. aspartate-semialdehyde dehydrogenase (ASAD), EC 1.2.1.11
   L-Aspartate 4-semialdehyde + NADP+ + phosphate ⇌ 4-Phospho-L-aspartate + H+ + NADPH  (cytosol)
   Genes: 398511.4.3831_2.peg
   MetaNetX MNXR832

3. Choline sulfate sulfohydrolase (CHOLSH), EC 3.1.6.6
   Choline sulfate + H2O → Choline + H+ + sulfate  (cytosol)
   Genes: g.1270.peg.1895
   MetaNetX MNXR1156

4. choline dehydrogenase (CHOLD), EC 1.1.1.-, 1.1.1.1
   Choline + NAD+ → betaine aldehyde + H+ + NADH  (cytosol)
   Genes: g.1270.peg.114 or g.1270.peg.3660 or g.1270.peg.2589 or g.1270.peg.1384
   Rhea 33054; KEGG R08557; MetaNetX MNXR96697

5. glycerate dehydrogenase (GLYD), EC 1.1.1.29
   H+ + 3-hydroxypyruvate + NADH ⇌ D-glycerate + NAD+  (cytosol)
   Genes: (g.1270.peg.4176 or g.1270.peg.3283) or (g.1270.peg.4176 or g.1270.peg.3283) or (g.1270.peg.3283 or g.1270.peg.4176)
   MetaNetX MNXR2769

6. Glycerate dehydrogenase (NADP) (GLYDy), EC 1.1.1.79, 1.1.1.81
   H+ + 3-hydroxypyruvate + NADPH ⇌ D-glycerate + NADP+  (cytosol)
   Genes: (g.1270.peg.4176 or g.1270.peg.3283) or (g.1270.peg.3283 or g.1270.peg.4176)
   MetaNetX MNXR3016

7. homoserine dehydrogenase (NADH) (HSDx), EC 1.1.1.3
   L-homoserine + NAD+ ⇌ L-Aspartate 4-semialdehyde + H+ + NADH  (cytosol)
   Genes: 398511.4.2297.peg or 398511.4.3104.peg or 398511.4.949.peg
   MetaNetX MNXR3044

8. homoserine dehydrogenase (NADPH) (HSDy), EC 1.1.1.3
   L-homoserine + NADP+ ⇌ L-Aspartate 4-semialdehyde + H+ + NADPH  (cytosol)
   Genes: 398511.4.2297.peg or 398511.4.3104.peg or 398511.4.949.peg
   MetaNetX MNXR3045

9. homoserine kinase (HSK), EC 2.7.1.39
   ATP + L-homoserine → ADP + H+ + O-phosphonato-L-homoserine(2-)  (cytosol)
   Genes: 398511.4.947_6.peg
   Rhea 13988; KEGG R01771; MetaNetX MNXR100737

10. Threonine Synthase (THRS), EC 4.2.3.1
   H2O + O-phosphonato-L-homoserine(2-) → phosphate + L-threonine  (cytosol)
   Genes: 398511.4.2892.peg or 398511.4.948.peg
   KEGG R01466; MetaNetX MNXR104846

11. Threonine Aldolase (THRAr), EC 4.1.2.5
   L-threonine ⇌ Acetaldehyde + Glycine  (cytosol)
   Genes: 398511.4.1875.peg
   MetaNetX MNXR5055

12. glycine-cleavage complex (GCCa), EC 1.4.4.2
   Glycine + H+ + Lipoylprotein → S-Aminomethyldihydrolipoylprotein + CO2  (cytosol)
   Genes: g.1270.peg.2451 or g.1270.peg.2771
   MetaNetX MNXR55549

13. glycine cleavage complex (GCCb), EC 2.1.2.10
   S-Aminomethyldihydrolipoylprotein + 5,6,7,8-Tetrahydrofolate → Dihydrolipolprotein + 5,10-Methylenetetrahydrofolate + Ammonium  (cytosol)
   Genes: (g.1270.peg.2208 and g.1270.peg.4187) or g.1270.peg.423
   MetaNetX MNXR82977

14. glycine-cleavage complex (GCCc), EC 1.8.1.4
   Dihydrolipolprotein + NAD+ → H+ + Lipoylprotein + NADH  (cytosol)
   Genes: g.1270.peg.3696 or (g.1270.peg.4187 and unknown gene) or (g.1270.peg.2771 and g.1270.peg.4187 and g.1270.peg.2451)
   MetaNetX MNXR2572

15. Glycine Hydroxymethyltransferase, Reversible (GHMT2r), EC 2.1.2.1
   L-serine + 5,6,7,8-Tetrahydrofolate ⇌ Glycine + H2O + 5,10-Methylenetetrahydrofolate  (cytosol)
   Genes: 398511.4.1338.peg
   Rhea 15484; KEGG R00945; MetaNetX MNXR100142

16. L-Threonine Deaminase (THRD_L), EC 4.3.1.19
   L-threonine → 2-Oxobutanoate + Ammonium  (cytosol)
   Genes: 398511.4.3077_3.peg
   KEGG R00996; MetaNetX MNXR104714

17. 3-Phospho-D-glycerateNAD+ 2-oxidoreductase (PGCDr), EC 1.1.1.95
   3-Phospho-D-glycerate + NAD+ ⇌ 3-phosphonatooxypyruvate(3-) + H+ + NADH  (cytosol)
   Genes: 398511.4.2126.peg or 398511.4.2967.peg or 398511.4.3146.peg or 398511.4.918.peg
   MetaNetX MNXR4184

18. Phosphoserine Transaminase (PSERT), EC 2.6.1.52
   3-phosphonatooxypyruvate(3-) + L-glutamate → 2-Oxoglutarate + O-Phospho-L-serine  (cytosol)
   Genes: 398511.4.2239_2.peg
   Rhea 14332; KEGG R04173; MetaNetX MNXR103225

19. Phosphoserine Phosphatase (L-Serine) (PSP_L), EC 3.1.3.3
   H2O + O-Phospho-L-serine → phosphate + L-serine  (cytosol)
   Genes: 398511.4.1796_10.peg
   Rhea 21211; KEGG R00582; MetaNetX MNXR103260

20. phosphoserine phosphatase (d_Serine) (PSP_D), EC 3.1.3.3
   H2O + D-O-Phosphoserine → phosphate + D-serine  (cytosol)
   Genes: g.1270.peg.591
   MetaNetX MNXR4485

Genes: 398511.4.3831_2.peg, 398511.4.2819.peg, 398511.4.3830.peg, 398511.4.615.peg, g.1270.peg.114, g.1270.peg.3660, g.1270.peg.2589, g.1270.peg.1384, g.1270.peg.1895, g.1270.peg.2451, g.1270.peg.2771, g.1270.peg.2208, g.1270.peg.4187, g.1270.peg.423, g.1270.peg.3696, 398511.4.1338.peg, g.1270.peg.4176, g.1270.peg.3283, 398511.4.2297.peg, 398511.4.3104.peg, 398511.4.949.peg, 398511.4.947_6.peg, 398511.4.2126.peg, 398511.4.2967.peg, 398511.4.3146.peg, 398511.4.918.peg, 398511.4.2239_2.peg, g.1270.peg.591, 398511.4.1796_10.peg, 398511.4.1875.peg, 398511.4.3077_3.peg, 398511.4.2892.peg, 398511.4.948.peg